Alanine and aspartate metabolism in Candidatus Saccharimonas aalborgensis
Subsystem of AGORA2 Candidatus Saccharimonas aalborgensis, a genome-scale metabolic model of Candidatus Saccharimonas aalborgensis, version 2.01. It holds 4 reactions and 2 genes.

reaction | equation | compartment | EC | gene rule | PMID
ALAR: Alanine Racemase | L-alanine <=> D-alanine | cytosol | 5.1.1.1 | - | -
ALAALA: D-alanine--D-alanine ligase (EC 6.3.2.4) | 2 D-alanine + ATP => ADP + D-Alanyl-D-alanine + H+ + phosphate | cytosol | 6.3.2.4 | - | -
ARGSS: Argininosuccinate Synthase | L-aspartate + ATP + L-citrulline => AMP + N(omega)-(L-Arginino)succinate + H+ + Diphosphate | cytosol | 6.3.4.5 | Candidatus_Saccharimonas_aalborgensis.RAST.CDS.583 | -
ARGSL: Argininosuccinate Lyase | N(omega)-(L-Arginino)succinate <=> L-arginine + Fumarate | cytosol | 4.3.2.1 | Candidatus_Saccharimonas_aalborgensis.RAST.CDS.582 | -

Genes: Candidatus_Saccharimonas_aalborgensis.RAST.CDS.582, Candidatus_Saccharimonas_aalborgensis.RAST.CDS.583